L-lysine biosynthesis via DAP pathway in Prevotella dentalis DSM 3688

Class: Amino-acid biosynthesis. Proteins placed by automatic annotation (unreviewed entries).

Sub-pathway: (S)-tetrahydrodipicolinate from L-aspartate
Step 1 of 4: aspartate kinase (EC 2.7.2.4). Genes: Prede_0596 (F9CZY7)
  L-aspartate + ATP = 4-phospho-L-aspartate + ADP [RHEA:23776]
Step 1 of 4: aspartate kinase (EC 2.7.2.4); homoserine dehydrogenase (EC 1.1.1.3). Genes: Prede_2299 (L0JDE7)
  L-aspartate + ATP = 4-phospho-L-aspartate + ADP [RHEA:23776]
  L-homoserine + NADP(+) = L-aspartate 4-semialdehyde + NADPH + H(+) [RHEA:15761]
  L-homoserine + NAD(+) = L-aspartate 4-semialdehyde + NADH + H(+) [RHEA:15757]
Step 2 of 4: aspartate-semialdehyde dehydrogenase (EC 1.2.1.11). Genes: asd (Prede_1060, L0JDK0)
  L-aspartate 4-semialdehyde + phosphate + NADP(+) = 4-phospho-L-aspartate + NADPH + H(+) [RHEA:24284]
Step 3 of 4: 4-hydroxy-tetrahydrodipicolinate synthase (EC 4.3.3.7). Genes: dapA (Prede_1890, F9D5D8)
  L-aspartate 4-semialdehyde + pyruvate = (2S,4S)-4-hydroxy-2,3,4,5-tetrahydrodipicolinate + H2O + H(+) [RHEA:34171]

Sub-pathway: DL-2,6-diaminopimelate from (S)-tetrahydrodipicolinate
Step 1 of 1: diaminopimelate dehydrogenase (EC 1.4.1.16). Genes: Prede_0951 (F9D1T6)
  meso-2,6-diaminopimelate + NADP(+) + H2O = (S)-2-amino-6-oxoheptanedioate + NH4(+) + NADPH + H(+) [RHEA:13561]

Sub-pathway: L-lysine from DL-2,6-diaminopimelate
Step 1 of 1: diaminopimelate decarboxylase (EC 4.1.1.20). Genes: lysA (Prede_0597, F9CZY6)
  meso-2,6-diaminopimelate + H(+) = L-lysine + CO2 [RHEA:15101]
